Organism: Lupinus albus
Source: MapMan bin assignment (PLAZA 5.0)

Genes assigned to this bin (1):
- Lalb_Chr21g0315241

MapMan bin: Secondary metabolism > terpenoids > carotenoid biosynthesis > xanthophylls > carotenoid hydroxylase activities > carotenoid epsilon-ring hydroxylase (LUT1)
Identifier: 9.1.6.2.1.3
Parent bin: Secondary metabolism > terpenoids > carotenoid biosynthesis > xanthophylls > carotenoid hydroxylase activities
